# Dioxin degradation - Microbacterium aurugineum
KEGG pathway maug00621
Organism: Microbacterium aurugineum (Prokaryotes > Bacteria > Actinomycetota > Microbacterium)
Projected from a reference pathway through KEGG orthologs, so not all of it need apply to this organism.
Class: Metabolism > Xenobiotics biodegradation and metabolism

Reactions
  2-Hydroxy-2,4-pentadienoate => 4-Hydroxy-2-oxopentanoate. 2-Hydroxy-2,4-pentadienoate + H2O <=> 4-Hydroxy-2-oxopentanoate (R02601, EC 4.2.1.80). Catalysed by 2-keto-4-pentenoate hydratase: KV397_17150.
  4-Hydroxy-2-oxopentanoate => Pyruvate + Acetaldehyde. Acetaldehyde + Pyruvate <=> 4-Hydroxy-2-oxopentanoate (R00750, EC 4.1.3.39). Catalysed by 4-hydroxy 2-oxovalerate aldolase: dmpG (KV397_17140).
  Acetaldehyde => Acetyl-CoA. Acetaldehyde + CoA + NAD+ <=> Acetyl-CoA + NADH + H+ (R00228, EC 1.2.1.10). Catalysed by acetaldehyde dehydrogenase: KV397_17145.
  gamma-Oxalocrotonate => 2-Hydroxy-2,4-pentadienoate. gamma-Oxalocrotonate <=> 2-Hydroxy-2,4-pentadienoate + CO2 (R02602, EC 4.1.1.77). Catalysed by 2-oxo-3-hexenedioate decarboxylase: KV397_17135.
